O-Antigen repeat unit biosynthesis - Chryseobacterium joostei
KEGG pathway cjt00542
Organism: Chryseobacterium joostei (Prokaryotes > Bacteria > Bacteroidota > Chryseobacterium)
Genes are placed on KEGG's reference pathway by orthology. The organism may not use every step.
Class: Metabolism > Glycan biosynthesis and metabolism

O-antigen is a repetitive glycan polymer synthesized as the most variable part in the lipopolysaccharide (LPS) biosynthesis (map00541). Structural diversity of O-antigen repeat units results from genetic diversity as summarized here for completely sequenced Escherichia coli genomes, many of which are for pathogenic strains.

Genes
- EG359_06885: undecaprenyl/decaprenyl-phosphate alpha-N-acetylglucosaminyl 1-phosphate transferase [K02851; EC 2.7.8.33, 2.7.8.35]
- EG359_12945: undecaprenyl/decaprenyl-phosphate alpha-N-acetylglucosaminyl 1-phosphate transferase [K02851; EC 2.7.8.33, 2.7.8.35]
